A KEGG organism pathway
Organism: Hypericibacter adhaerens (Prokaryotes > Bacteria > Alphaproteobacteria > Hypericibacter)
Projected from a reference pathway through KEGG orthologs, so not all of it need apply to this organism.

## Genes
FRZ61_23490: 8-amino-7-oxononanoate synthase [K00654; EC 2.3.1.50]
FRZ61_16310: histidine ammonia-lyase [K01745; EC 4.3.1.3]
hutH (FRZ61_46570): histidine ammonia-lyase [K01745; EC 4.3.1.3]

Name of this pathway: Cornified envelope formation - Hypericibacter adhaerens
KEGG pathway hadh04382
Class: Organismal Systems > Development and regeneration
